A KEGG organism pathway
Organism: Marnyiella aurantia (Prokaryotes > Bacteria > Bacteroidota > Marnyiella)
Projected from a reference pathway through KEGG orthologs, so not all of it need apply to this organism.
Only part of this genome's gene assignments is listed here.

Reactions:
* L-Glutamine => Carbamoyl phosphate. 2 ATP + L-Glutamine + HCO3- + H2O <=> 2 ADP + Orthophosphate + L-Glutamate + Carbamoyl phosphate (R00575, EC 6.3.5.5). Catalysed by carbamoyl-phosphate synthase large subunit: carB (H1R16_03395); carbamoyl-phosphate synthase small subunit: carA (H1R16_03405).
* dUTP => dUMP. dUTP + H2O <=> dUMP + Diphosphate (R02100, EC 3.6.1.23). Catalysed by dUTP diphosphatase: dut (H1R16_09395).
* dUMP => dTMP. dUMP + 5,10-Methylenetetrahydrofolate <=> Dihydrofolate + dTMP (R02101, EC 2.1.1.45). Catalysed by thymidylate synthase: H1R16_02205.
* Uracil => UMP. UMP + Diphosphate <=> Uracil + 5-Phospho-alpha-D-ribose 1-diphosphate (R00966, EC 2.4.2.9). Catalysed by uracil phosphoribosyltransferase: upp (H1R16_04620).
* UMP => Uridine. UMP + H2O <=> Uridine + Orthophosphate (R00963, EC 3.1.3.5). Catalysed by 5'/3'-nucleotidase: surE (H1R16_07345).
* Uridine => UMP. ATP + Uridine <=> ADP + UMP (R00964, EC 2.7.1.48). Catalysed by uridine kinase: udk (H1R16_11790).
* Uridine => UMP. UTP + Uridine <=> UDP + UMP (R00967). Catalysed by uridine kinase: udk.
* Uridine => UMP. GTP + Uridine <=> GDP + UMP (R00968, EC 2.7.1.48). Catalysed by uridine kinase: udk.
* Uridine => UMP. ITP + Uridine <=> IDP + UMP (R00970). Catalysed by uridine kinase: udk.
* Uridine => UMP. dGTP + Uridine <=> dGDP + UMP (R01880). Catalysed by uridine kinase: udk.
* Uridine => UMP. dTTP + Uridine <=> dTDP + UMP (R02097). Catalysed by uridine kinase: udk.
* Uridine => UMP. dCTP + Uridine <=> dCDP + UMP (R02327). Catalysed by uridine kinase: udk.
* Uridine => UMP. dUTP + Uridine <=> dUDP + UMP (R02332). Catalysed by uridine kinase: udk.
* dUMP => Deoxyuridine. dUMP + H2O <=> Deoxyuridine + Orthophosphate (R02102, EC 3.1.3.5). Catalysed by 5'/3'-nucleotidase: surE.
* dTMP => Thymidine. dTMP + H2O <=> Thymidine + Orthophosphate (R01569, EC 3.1.3.5). Catalysed by 5'/3'-nucleotidase: surE.
* dTTP => dTMP. dTTP + H2O <=> dTMP + Diphosphate (R11323, EC 3.6.1.-). Catalysed by nucleoside triphosphate pyrophosphatase: maf (H1R16_07555).
* UTP => UMP. UTP + H2O <=> UMP + Diphosphate (R00662, EC 3.6.1.-). Catalysed by nucleoside triphosphate pyrophosphatase: maf.
* CTP => CMP. CTP + H2O <=> CMP + Diphosphate (R00515, EC 3.6.1.-). Catalysed by nucleoside triphosphate pyrophosphatase: maf.
* Cytidine => CMP. ATP + Cytidine <=> ADP + CMP (R00513, EC 2.7.1.48). Catalysed by uridine kinase: udk.
* CMP => Cytidine. CMP + H2O <=> Cytidine + Orthophosphate (R00511, EC 3.1.3.5). Catalysed by 5'/3'-nucleotidase: surE.
* Cytidine => CMP. UTP + Cytidine <=> UDP + CMP (R00516). Catalysed by uridine kinase: udk.
* dCMP => Deoxycytidine. dCMP + H2O <=> Deoxycytidine + Orthophosphate (R01664, EC 3.1.3.5). Catalysed by 5'/3'-nucleotidase: surE.
* Deoxycytidine => Deoxyuridine. Deoxycytidine + H2O <=> Deoxyuridine + Ammonia (R02485, EC 3.5.4.5). Catalysed by cytidine deaminase: cdd (H1R16_02830).
* Cytidine => CMP. GTP + Cytidine <=> GDP + CMP (R00517, EC 2.7.1.48). Catalysed by uridine kinase: udk.
* Cytidine => CMP. dATP + Cytidine <=> dADP + CMP (R01548). Catalysed by uridine kinase: udk.
* Cytidine => Uridine. Cytidine + H2O <=> Uridine + Ammonia (R01878, EC 3.5.4.5). Catalysed by cytidine deaminase: cdd.
* Cytidine => CMP. dGTP + Cytidine <=> dGDP + CMP (R02091). Catalysed by uridine kinase: udk.
* Cytidine => CMP. dCTP + Cytidine <=> dCDP + CMP (R02371). Catalysed by uridine kinase: udk.
* Cytidine => CMP. dUTP + Cytidine <=> dUDP + CMP (R02372). Catalysed by uridine kinase: udk.
* 3'-UMP => Uridine. 3'-UMP + H2O <=> Uridine + Orthophosphate (R01877, EC 3.1.3.6). Catalysed by 5'/3'-nucleotidase: surE.
* 3'-CMP => Cytidine. 3'-CMP + H2O <=> Cytidine + Orthophosphate (R02370, EC 3.1.3.6). Catalysed by 5'/3'-nucleotidase: surE.

Name of this pathway: Pyrimidine metabolism - Marnyiella aurantia
KEGG pathway cbau00240
Class: Metabolism > Nucleotide metabolism
